MapMan bin: Plant reproduction > flowering > flowering modulation > FT-FD floral activator complex > co-activator component (FD/FDP)
Species: Cucumis sativus
Database: MapMan bin assignment (MapMan store resource 536)
Identifier: 28.1.3.1.2
Parent bin: Plant reproduction > flowering > flowering modulation > FT-FD floral activator complex

Genes assigned to this bin (1):
- csav3_3g000600
